One subsystem of EMBL GEMs Saccharopolyspora jiangxiensis CGMCC 4 3529, a genome-scale metabolic model of Saccharopolyspora jiangxiensis CGMCC 4 3529: 4 reactions and 3 genes.
The model file names no subsystems; reactions are grouped by the subsystem or pathway that their identifiers have in BiGG, VMH, KEGG or MetaCyc, so a group may be only a fragment of its pathway.

1. Allantoin transport in via proton symport
   Allantoin [extracellular space] + H+ [extracellular space] <-> Allantoin [cytosol] + H+ [cytosol]
   Genes: WP_093358377.1

2. Deoxyguanosine kinase, EC 2.7.1.113, 2.7.1.145, 2.7.1.74
   ATP + Deoxyguanosine -> ADP + DGMP + H+  (cytosol)

3. Gnnuc, EC 3.2.2.8
   Guanosine + H2O -> Guanine + D-Ribose  (cytosol)
   Genes: WP_093349830.1

4. Nucleoside diphosphate kinase  ATPIDP, EC 2.7.4.6
   ATP + IDP -> ADP + ITP  (cytosol)
   Genes: WP_093152336.1

Genes: WP_093358377.1, WP_093349830.1, WP_093152336.1

Subsystem: Purine metabolism